One subsystem of Aeromonas_bestiarum_S23_bc23_testmultiplegenomes (TheMEMOLab/SalmonMicrobialGenomeAtlas_SMGA), a genome-scale metabolic model of Aeromonas bestiarum: 6 reactions and 6 genes.

1. arabinose-5-phosphate isomerase, EC 5.3.1.13
   D-ribulose 5-phosphate(2-) <-> D-Arabinose 5-phosphate  (cytosol)
   Genes: Aeromonas_bestiarum_S23_bc23__testmultiplegenomes.RAST.CDS.4073

2. L-arabinose isomerase, EC 5.3.1.4, 5.3.1.5
   L-arabinose <-> L-Ribulose  (cytosol)
   Genes: Aeromonas_bestiarum_S23_bc23__testmultiplegenomes.RAST.CDS.1136

3. ATP:D-ribulose-5-phosphate 1-phosphotransferase
   ATP + D-ribulose 5-phosphate(2-) <-> ADP + H+ + D-Ribulose 1,5-bisphosphate  (cytosol)
   Genes: Aeromonas_bestiarum_S23_bc23__testmultiplegenomes.RAST.CDS.2731

4. L-ribulose-phosphate 4-epimerase, EC 5.1.3.4
   L-Ribulose 5-phosphate <-> D-xylulose 5-phosphate(2-)  (cytosol)
   Genes: Aeromonas_bestiarum_S23_bc23__testmultiplegenomes.RAST.CDS.1137

5. UDP-4-amino-4-deoxy-L-arabinose formyltransferase
   10-Formyltetrahydrofolate + UDP-4-amino-4-deoxy-L-arabinose <-> H+ + 5,6,7,8-Tetrahydrofolate + Uridine 5-diphospho-beta-(4-deoxy-4-formamido-L-arabinose)  (cytosol)
   Genes: Aeromonas_bestiarum_S23_bc23__testmultiplegenomes.RAST.CDS.2726

6. UDPglucoseNAD+ oxidoreductase
   H2O + 2 NAD+ + UDPglucose <-> 3 H+ + 2 NADH + UDP-D-glucuronate  (cytosol)
   Genes: Aeromonas_bestiarum_S23_bc23__testmultiplegenomes.RAST.CDS.2723

Genes: Aeromonas_bestiarum_S23_bc23__testmultiplegenomes.RAST.CDS.4073, Aeromonas_bestiarum_S23_bc23__testmultiplegenomes.RAST.CDS.1136, Aeromonas_bestiarum_S23_bc23__testmultiplegenomes.RAST.CDS.2731, Aeromonas_bestiarum_S23_bc23__testmultiplegenomes.RAST.CDS.1137, Aeromonas_bestiarum_S23_bc23__testmultiplegenomes.RAST.CDS.2726, Aeromonas_bestiarum_S23_bc23__testmultiplegenomes.RAST.CDS.2723

Subsystem: Pentose and glucuronate interconversions